Menaquinone biosynthesis in Granulicella sibirica

Class: Quinol/quinone metabolism. Proteins placed by automatic annotation (unreviewed entries).

Sub-pathway: menaquinol from 1,4-dihydroxy-2-naphthoate
Step 2 of 2: demethylmenaquinone methyltransferase (EC 2.1.1.163). Genes: menG (GRAN_3060, A0A4Q0SYA2)
  a 2-demethylmenaquinol + S-adenosyl-L-methionine = a menaquinol + S-adenosyl-L-homocysteine + H(+) [RHEA:42640]

Not placed at a step:
Member: aminodeoxyfutalosine synthase (EC 2.5.1.120). Genes: mqnE (GRAN_3334, A0A4Q0SZY6)
  3-[(1-carboxyvinyl)-oxy]benzoate + S-adenosyl-L-methionine + H2O = 6-amino-6-deoxyfutalosine + hydrogencarbonate + L-methionine + H(+) [RHEA:33075]
Member: cyclic dehypoxanthinyl futalosine synthase (EC 1.21.98.1). Genes: mqnC (GRAN_0874, A0A4V1L603)
  dehypoxanthine futalosine + S-adenosyl-L-methionine = cyclic dehypoxanthinylfutalosinate + 5'-deoxyadenosine + L-methionine + H(+) [RHEA:33083]
Member: 5,8-dihydroxy-2-naphthoate synthase (EC 4.1.99.29). Genes: mqnD (GRAN_2411, A0A4V1L5F2)
  cyclic dehypoxanthinylfutalosinate = 1,4-dihydroxy-6-naphthoate + dihydroxyacetone [RHEA:33087]
Member: chorismate dehydratase (EC 4.2.1.151). Genes: mqnA (GRAN_4129, A0A4Q0SVC5)
  chorismate = 3-[(1-carboxyvinyl)-oxy]benzoate + H2O [RHEA:40051]
Other members. Genes: GRAN_2514 (A0A4Q0SXR2)
